L-arginine biosynthesis in Rothia mucilaginosa DY-18

Class: Amino-acid biosynthesis. Proteins placed by automatic annotation (unreviewed entries).

Sub-pathway: carbamoyl phosphate from bicarbonate
Step 1 of 1: carbamoyl-phosphate synthase (glutamine-hydrolyzing) (EC 6.3.5.5). Genes: carA (RMDY18_09930, D2NT49)
  hydrogencarbonate + L-glutamine + 2 ATP + H2O = carbamoyl phosphate + L-glutamate + 2 ADP + phosphate + 2 H(+) [RHEA:18633]
  L-glutamine + H2O = L-glutamate + NH4(+) [RHEA:15889]
Step 1 of 1: carbamoyl-phosphate synthase (glutamine-hydrolyzing) (EC 6.3.5.5); carbamoyl-phosphate synthase (ammonia) (EC 6.3.4.16). Genes: carB (RMDY18_09940, D2NT50)
  hydrogencarbonate + L-glutamine + 2 ATP + H2O = carbamoyl phosphate + L-glutamate + 2 ADP + phosphate + 2 H(+) [RHEA:18633]
  hydrogencarbonate + NH4(+) + 2 ATP = carbamoyl phosphate + 2 ADP + phosphate + 2 H(+) [RHEA:18029]

Not placed at a step:
Other members. Genes: argR (RMDY18_14190, D2NUC5)
